Pathway: Cyanoamino acid metabolism - Iocasia frigidifontis
KEGG pathway ifn00460
Organism: Iocasia frigidifontis (Prokaryotes > Bacteria > Clostridia > Iocasia)
Genes are placed on KEGG's reference pathway by orthology. The organism may not use every step.
Class: Metabolism > Metabolism of other amino acids

Reactions:
* L-Asparagine => L-Aspartate. L-Asparagine + H2O <=> L-Aspartate + Ammonia (R00485, EC 3.5.1.1). Catalysed by L-asparaginase: GM661_09200.
* Dhurrin => (S)-4-Hydroxymandelonitrile. Dhurrin + H2O <=> (S)-4-Hydroxymandelonitrile + beta-D-Glucose (R10035, EC 3.2.1.21). Catalysed by beta-glucosidase: GM661_14260, GM661_14690, GM661_16175; beta-glucosidase: GM661_15070.
* Glycine <=> L-Serine. 5,10-Methylenetetrahydrofolate + Glycine + H2O <=> Tetrahydrofolate + L-Serine (R00945, EC 2.1.2.1). Catalysed by glycine hydroxymethyltransferase: GM661_03090.
* Prunasin => Mandelonitrile. Prunasin + H2O <=> Mandelonitrile + D-Glucose (R02558, EC 3.2.1.21). Catalysed by beta-glucosidase: GM661_14260, GM661_14690, GM661_16175; beta-glucosidase: GM661_15070.
* Amygdalin => Prunasin. Prunasin + D-Glucose <=> Amygdalin + H2O (R02985, EC 3.2.1.21). Catalysed by beta-glucosidase: GM661_14260, GM661_14690, GM661_16175; beta-glucosidase: GM661_15070.
* Lotaustralin => (2R)-2-Hydroxy-2-methylbutanenitrile. Lotaustralin + H2O <=> (2R)-2-Hydroxy-2-methylbutanenitrile + beta-D-Glucose (R10039, EC 3.2.1.21). Catalysed by beta-glucosidase: GM661_14260, GM661_14690, GM661_16175; beta-glucosidase: GM661_15070.
* Linamarin => Acetone cyanohydrin. Linamarin + H2O <=> Acetone cyanohydrin + beta-D-Glucose (R10040, EC 3.2.1.21). Catalysed by beta-glucosidase: GM661_14260, GM661_14690, GM661_16175; beta-glucosidase: GM661_15070.
